Dimethylallyl diphosphate biosynthesis in Ferrimonas sediminicola

Class: Isoprenoid biosynthesis. Proteins placed by automatic annotation (unreviewed entries).

Sub-pathway: dimethylallyl diphosphate from (2E)-4-hydroxy-3-methylbutenyl diphosphate
Step 1 of 1: 4-hydroxy-3-methylbut-2-enyl diphosphate reductase (EC 1.17.7.4). Genes: ispH (FCL40_11570, A0A4V6WMN4)
  isopentenyl diphosphate + 2 oxidized [2Fe-2S]-[ferredoxin] + H2O = (2E)-4-hydroxy-3-methylbut-2-enyl diphosphate + 2 reduced [2Fe-2S]-[ferredoxin] + 2 H(+) [RHEA:24488]
  dimethylallyl diphosphate + 2 oxidized [2Fe-2S]-[ferredoxin] + H2O = (2E)-4-hydroxy-3-methylbut-2-enyl diphosphate + 2 reduced [2Fe-2S]-[ferredoxin] + 2 H(+) [RHEA:24825]
